Riboflavin biosynthesis in Natrinema limicola JCM 13563

Class: Cofactor biosynthesis. Proteins placed by automatic annotation (unreviewed entries).

Sub-pathway: 2-hydroxy-3-oxobutyl phosphate from D-ribulose 5-phosphate
Step 1 of 1: 3,4-dihydroxy-2-butanone-4-phosphate synthase (EC 4.1.99.12). Genes: C476_14189 (M0C6Z9)
  D-ribulose 5-phosphate = (2S)-2-hydroxy-3-oxobutyl phosphate + formate + H(+) [RHEA:18457]

Sub-pathway: riboflavin from 2-hydroxy-3-oxobutyl phosphate and 5-amino-6-(D-ribitylamino)uracil
Step 1 of 2: 6,7-dimethyl-8-ribityllumazine synthase (EC 2.5.1.78). Genes: ribH (C476_03653, M0CQ08)
  (2S)-2-hydroxy-3-oxobutyl phosphate + 5-amino-6-(D-ribitylamino)uracil = 6,7-dimethyl-8-(1-D-ribityl)lumazine + phosphate + 2 H2O + H(+) [RHEA:26152]

Not placed at a step:
Member: 2,5-diamino-6-(ribosylamino)-4(3H)-pyrimidinone 5'-phosphate reductase (EC 1.1.1.302). Genes: C476_13697 (M0C7P9)
  2,5-diamino-6-(1-D-ribitylamino)pyrimidin-4(3H)-one 5'-phosphate + NADP(+) = 2,5-diamino-6-(1-D-ribosylamino)pyrimidin-4(3H)-one 5'-phosphate + NADPH + H(+) [RHEA:27278]
  2,5-diamino-6-(1-D-ribitylamino)pyrimidin-4(3H)-one 5'-phosphate + NAD(+) = 2,5-diamino-6-(1-D-ribosylamino)pyrimidin-4(3H)-one 5'-phosphate + NADH + H(+) [RHEA:27274]
